PanModelwithfullOG (Yeast-Species-GEMs, pan): Citrate cycle (TCA cycle) (part 1 of 2)
Organism: Saccharomyces cerevisiae S288C
32 reactions and 114 genes.

- citrate <=> cis-aconitate + H2O in the cytoplasm. citrate to cis-aconitate(3-), cytoplasmic (EC 4.2.1.3), encoded by Metschnikowia_arizonensis@Seq_254 or Metschnikowia_lockheadii@Seq_3653 or ACO2 [YJL200C] or yHAB155_Kazachstania_spencerorum@Seq_2824 or yHAB155_Kazachstania_spencerorum@Seq_2874 or yHMPu5000034655_Botryozyma_nematodophila@Seq_7088 or yHMPu5000034655_Botryozyma_nematodophila@Seq_7130 or yHMPu5000034673_Blastobotrys_nivea@Seq_7588 or yHMPu5000034918_Nakazawaea_holstii@Seq_1659 or yHMPu5000034918_Nakazawaea_holstii@Seq_1852 or yHMPu5000034918_Nakazawaea_holstii@Seq_4004 or yHMPu5000034918_Nakazawaea_holstii@Seq_4259 or yHMPu5000034950_Citeromyces_hawaiiensis@Seq_1684 or yHMPu5000034952_Citeromyces_siamensis@Seq_2436 or yHMPu5000034952_Citeromyces_siamensis@Seq_5426 or yHMPu5000035672_Phaffomyces_thermotolerans@Seq_5085 or yHMPu5000035675_Kregervanrija_fluxuum@Seq_3702.
- cis-aconitate + H2O <=> isocitrate in the cytoplasm. cis-aconitate(3-) to isocitrate (EC 4.2.1.3), encoded by Metschnikowia_arizonensis@Seq_254 or Metschnikowia_lockheadii@Seq_3653 or ACO2 [YJL200C] or yHAB155_Kazachstania_spencerorum@Seq_2824 or yHAB155_Kazachstania_spencerorum@Seq_2874 or yHMPu5000034655_Botryozyma_nematodophila@Seq_7088 or yHMPu5000034655_Botryozyma_nematodophila@Seq_7130 or yHMPu5000034673_Blastobotrys_nivea@Seq_7588 or yHMPu5000034918_Nakazawaea_holstii@Seq_1659 or yHMPu5000034918_Nakazawaea_holstii@Seq_1852 or yHMPu5000034918_Nakazawaea_holstii@Seq_4004 or yHMPu5000034918_Nakazawaea_holstii@Seq_4259 or yHMPu5000034950_Citeromyces_hawaiiensis@Seq_1684 or yHMPu5000034952_Citeromyces_siamensis@Seq_2436 or yHMPu5000034952_Citeromyces_siamensis@Seq_5426 or yHMPu5000035672_Phaffomyces_thermotolerans@Seq_5085 or yHMPu5000035675_Kregervanrija_fluxuum@Seq_3702.
- isocitrate + NADP(+) => 2-oxoglutarate + CO2 + NADPH in the cytoplasm. isocitrate dehydrogenase (NADP) (EC 1.1.1.42), encoded by Ambrosiozyma_monospora@Seq_854 or Metschnikowia_hawaiiensis@Seq_4300 or IDP1 [YDL066W] or yHAB166_Kazachstania_yakushimaensis@Seq_2657 or yHMPu5000034950_Citeromyces_hawaiiensis@Seq_2199 or yHMPu5000034952_Citeromyces_siamensis@Seq_1236 or yHMPu5000034952_Citeromyces_siamensis@Seq_2900 or yHMPu5000034952_Citeromyces_siamensis@Seq_6725 or yHMPu5000034973_Danielozyma_ontarioensis@Seq_3904 or yHMPu5000034973_Danielozyma_ontarioensis@Seq_662 or yHMPu5000035335_Candida_blattae@Seq_995.
- fumarate + H2O <=> (S)-malate in the cytoplasm. fumarase, cytoplasmic (EC 4.2.1.2), encoded by Metschnikowia_lockheadii@Seq_1491 or FUM1 [YPL262W] or yHAB155_Kazachstania_spencerorum@Seq_3898 or yHMPu5000034950_Citeromyces_hawaiiensis@Seq_4031 or yHMPu5000034952_Citeromyces_siamensis@Seq_5495 or yHMPu5000041840_Candida_wancherniae@Seq_4817.
- (S)-malate + NAD <=> H+ + NADH + oxaloacetate in the cytoplasm. malate dehydrogenase, cytoplasmic (EC 1.1.1.37), encoded by MDH2 [YOL126C].
- ATP + oxaloacetate => ADP + CO2 + phosphoenolpyruvate in the cytoplasm. phosphoenolpyruvate carboxykinase (EC 4.1.1.49), encoded by PCK1 [YKR097W] or yHMPu5000034950_Citeromyces_hawaiiensis@Seq_4544.
- L-glycine + NAD + THF => 5,10-methylenetetrahydrofolate + ammonium + CO2 + NADH in the mitochondrion. glycine cleavage system (EC 1.4.4.2, 1.8.1.4, 2.1.2.10), encoded by (GCV3 [YAL044C] and GCV1 [YDR019C] and LPD1 [YFL018C] and Hanseniaspora_vinae@Seq_2950) or (GCV3 [YAL044C] and GCV1 [YDR019C] and LPD1 [YFL018C] and Lachancea_waltii@Seq_272) or (GCV3 [YAL044C] and GCV1 [YDR019C] and LPD1 [YFL018C] and GCV2 [YMR189W]) or (GCV3 [YAL044C] and GCV1 [YDR019C] and LPD1 [YFL018C] and yHAB155_Kazachstania_spencerorum@Seq_3771) or (GCV3 [YAL044C] and GCV1 [YDR019C] and yHMPu5000034631_Martiniozyma_abiesophila@Seq_9182 and Hanseniaspora_vinae@Seq_2950) or (GCV3 [YAL044C] and GCV1 [YDR019C] and yHMPu5000034631_Martiniozyma_abiesophila@Seq_9182 and Lachancea_waltii@Seq_272) or (GCV3 [YAL044C] and GCV1 [YDR019C] and yHMPu5000034631_Martiniozyma_abiesophila@Seq_9182 and GCV2 [YMR189W]) or (GCV3 [YAL044C] and GCV1 [YDR019C] and yHMPu5000034631_Martiniozyma_abiesophila@Seq_9182 and yHAB155_Kazachstania_spencerorum@Seq_3771) or (GCV3 [YAL044C] and GCV1 [YDR019C] and yHMPu5000034952_Citeromyces_siamensis@Seq_5925 and Hanseniaspora_vinae@Seq_2950) or (GCV3 [YAL044C] and GCV1 [YDR019C] and yHMPu5000034952_Citeromyces_siamensis@Seq_5925 and Lachancea_waltii@Seq_272) or (GCV3 [YAL044C] and GCV1 [YDR019C] and yHMPu5000034952_Citeromyces_siamensis@Seq_5925 and GCV2 [YMR189W]) or (GCV3 [YAL044C] and GCV1 [YDR019C] and yHMPu5000034952_Citeromyces_siamensis@Seq_5925 and yHAB155_Kazachstania_spencerorum@Seq_3771).
- isocitrate + NADP(+) => 2-oxoglutarate + CO2 + NADPH in the peroxisome. isocitrate dehydrogenase (NADP+), peroxisomal (EC 1.1.1.42), encoded by Ambrosiozyma_monospora@Seq_854 or Metschnikowia_hawaiiensis@Seq_4300 or IDP1 [YDL066W] or yHAB166_Kazachstania_yakushimaensis@Seq_2657 or yHMPu5000034950_Citeromyces_hawaiiensis@Seq_2199 or yHMPu5000034952_Citeromyces_siamensis@Seq_1236 or yHMPu5000034952_Citeromyces_siamensis@Seq_2900 or yHMPu5000034952_Citeromyces_siamensis@Seq_6725 or yHMPu5000034973_Danielozyma_ontarioensis@Seq_3904 or yHMPu5000034973_Danielozyma_ontarioensis@Seq_662 or yHMPu5000035335_Candida_blattae@Seq_995.
- ATP + CoA + itaconate <=> ADP + itaconyl-CoA + phosphate in the mitochondrion. itaconate-CoA ligase (ADP-forming) (EC 6.2.1.5), encoded by (Metschnikowia_drakensbergensis@Seq_4941 and LSC1 [YOR142W]) or (Metschnikowia_drakensbergensis@Seq_4941 and yHMPu5000035335_Candida_blattae@Seq_770) or (LSC2 [YGR244C] and LSC1 [YOR142W]) or (LSC2 [YGR244C] and yHMPu5000035335_Candida_blattae@Seq_770) or (yHAB159_Kazachstania_solicola@Seq_3231 and LSC1 [YOR142W]) or (yHAB159_Kazachstania_solicola@Seq_3231 and yHMPu5000035335_Candida_blattae@Seq_770).
- (S)-malate + NAD <=> H+ + NADH + oxaloacetate in the peroxisome. malate dehydrogenase, peroxisomal (EC 1.1.1.37), encoded by MDH3 [YDL078C].
- acetyl-CoA + H2O + oxaloacetate => citrate + CoA + H+ in the peroxisome. citrate synthase, peroxisomal (EC 2.3.3.16), encoded by Metschnikowia_cerradonensis@Seq_2958 or Metschnikowia_hamakuensis@Seq_3877 or Metschnikowia_hamakuensis@Seq_490 or CIT1 [YNR001C] or yHAB155_Kazachstania_spencerorum@Seq_6211 or yHMPu5000034950_Citeromyces_hawaiiensis@Seq_164 or yHMPu5000034950_Citeromyces_hawaiiensis@Seq_5607 or yHMPu5000034952_Citeromyces_siamensis@Seq_10079.
- ATP + bicarbonate + pyruvate => ADP + H+ + oxaloacetate + phosphate in the cytoplasm. pyruvate carboxylase (EC 6.4.1.1), encoded by Metschnikowia_borealis@Seq_2711 or Metschnikowia_matae@Seq_1396 or Metschnikowia_matae@Seq_404 or Metschnikowia_matae_maris@Seq_3699 or PYC2 [YBR218C] or yHAB155_Kazachstania_spencerorum@Seq_5658 or yHAB159_Kazachstania_solicola@Seq_4114 or yHAB166_Kazachstania_yakushimaensis@Seq_5040 or yHAB166_Kazachstania_yakushimaensis@Seq_928 or yHMPu5000034631_Martiniozyma_abiesophila@Seq_4191 or yHMPu5000034631_Martiniozyma_abiesophila@Seq_6258 or yHMPu5000034655_Botryozyma_nematodophila@Seq_5483 or yHMPu5000034673_Blastobotrys_nivea@Seq_1024 or yHMPu5000034673_Blastobotrys_nivea@Seq_6066 or yHMPu5000034950_Citeromyces_hawaiiensis@Seq_359 or yHMPu5000034952_Citeromyces_siamensis@Seq_2785 or yHMPu5000035261_Candida_ponderosae@Seq_5303.
- CoA + NAD + pyruvate => acetyl-CoA + CO2 + NADH in the mitochondrion. pyruvate dehydrogenase (EC 1.2.4.1, 1.8.1.4, 2.3.1.12), encoded by (PDB1 [YBR221C] and Metschnikowia_hamakuensis@Seq_5752 and LPD1 [YFL018C] and PDX1 [YGR193C] and Saccharomycopsis_malanga@Seq_1991) or (PDB1 [YBR221C] and Metschnikowia_hamakuensis@Seq_5752 and LPD1 [YFL018C] and PDX1 [YGR193C] and LAT1 [YNL071W]) or (PDB1 [YBR221C] and Metschnikowia_hamakuensis@Seq_5752 and LPD1 [YFL018C] and PDX1 [YGR193C] and yHMPu5000034952_Citeromyces_siamensis@Seq_160) or (PDB1 [YBR221C] and Metschnikowia_hamakuensis@Seq_5752 and yHMPu5000034631_Martiniozyma_abiesophila@Seq_9182 and PDX1 [YGR193C] and Saccharomycopsis_malanga@Seq_1991) or (PDB1 [YBR221C] and Metschnikowia_hamakuensis@Seq_5752 and yHMPu5000034631_Martiniozyma_abiesophila@Seq_9182 and PDX1 [YGR193C] and LAT1 [YNL071W]) or (PDB1 [YBR221C] and Metschnikowia_hamakuensis@Seq_5752 and yHMPu5000034631_Martiniozyma_abiesophila@Seq_9182 and PDX1 [YGR193C] and yHMPu5000034952_Citeromyces_siamensis@Seq_160) or (PDB1 [YBR221C] and Metschnikowia_hamakuensis@Seq_5752 and yHMPu5000034952_Citeromyces_siamensis@Seq_5925 and PDX1 [YGR193C] and Saccharomycopsis_malanga@Seq_1991) or (PDB1 [YBR221C] and Metschnikowia_hamakuensis@Seq_5752 and yHMPu5000034952_Citeromyces_siamensis@Seq_5925 and PDX1 [YGR193C] and LAT1 [YNL071W]) or (PDB1 [YBR221C] and Metschnikowia_hamakuensis@Seq_5752 and yHMPu5000034952_Citeromyces_siamensis@Seq_5925 and PDX1 [YGR193C] and yHMPu5000034952_Citeromyces_siamensis@Seq_160) or (PDB1 [YBR221C] and Metschnikowia_hamakuensis@Seq_661 and LPD1 [YFL018C] and PDX1 [YGR193C] and Saccharomycopsis_malanga@Seq_1991) or (PDB1 [YBR221C] and Metschnikowia_hamakuensis@Seq_661 and LPD1 [YFL018C] and PDX1 [YGR193C] and LAT1 [YNL071W]) or (PDB1 [YBR221C] and Metschnikowia_hamakuensis@Seq_661 and LPD1 [YFL018C] and PDX1 [YGR193C] and yHMPu5000034952_Citeromyces_siamensis@Seq_160) or (PDB1 [YBR221C] and Metschnikowia_hamakuensis@Seq_661 and yHMPu5000034631_Martiniozyma_abiesophila@Seq_9182 and PDX1 [YGR193C] and Saccharomycopsis_malanga@Seq_1991) or (PDB1 [YBR221C] and Metschnikowia_hamakuensis@Seq_661 and yHMPu5000034631_Martiniozyma_abiesophila@Seq_9182 and PDX1 [YGR193C] and LAT1 [YNL071W]) or (PDB1 [YBR221C] and Metschnikowia_hamakuensis@Seq_661 and yHMPu5000034631_Martiniozyma_abiesophila@Seq_9182 and PDX1 [YGR193C] and yHMPu5000034952_Citeromyces_siamensis@Seq_160) or (PDB1 [YBR221C] and Metschnikowia_hamakuensis@Seq_661 and yHMPu5000034952_Citeromyces_siamensis@Seq_5925 and PDX1 [YGR193C] and Saccharomycopsis_malanga@Seq_1991) or (PDB1 [YBR221C] and Metschnikowia_hamakuensis@Seq_661 and yHMPu5000034952_Citeromyces_siamensis@Seq_5925 and PDX1 [YGR193C] and LAT1 [YNL071W]) or (PDB1 [YBR221C] and Metschnikowia_hamakuensis@Seq_661 and yHMPu5000034952_Citeromyces_siamensis@Seq_5925 and PDX1 [YGR193C] and yHMPu5000034952_Citeromyces_siamensis@Seq_160) or (PDB1 [YBR221C] and PDA1 [YER178W] and LPD1 [YFL018C] and PDX1 [YGR193C] and Saccharomycopsis_malanga@Seq_1991) or (PDB1 [YBR221C] and PDA1 [YER178W] and LPD1 [YFL018C] and PDX1 [YGR193C] and LAT1 [YNL071W]) or (PDB1 [YBR221C] and PDA1 [YER178W] and LPD1 [YFL018C] and PDX1 [YGR193C] and yHMPu5000034952_Citeromyces_siamensis@Seq_160) or (PDB1 [YBR221C] and PDA1 [YER178W] and yHMPu5000034631_Martiniozyma_abiesophila@Seq_9182 and PDX1 [YGR193C] and Saccharomycopsis_malanga@Seq_1991) or (PDB1 [YBR221C] and PDA1 [YER178W] and yHMPu5000034631_Martiniozyma_abiesophila@Seq_9182 and PDX1 [YGR193C] and LAT1 [YNL071W]) or (PDB1 [YBR221C] and PDA1 [YER178W] and yHMPu5000034631_Martiniozyma_abiesophila@Seq_9182 and PDX1 [YGR193C] and yHMPu5000034952_Citeromyces_siamensis@Seq_160) or (PDB1 [YBR221C] and PDA1 [YER178W] and yHMPu5000034952_Citeromyces_siamensis@Seq_5925 and PDX1 [YGR193C] and Saccharomycopsis_malanga@Seq_1991) or (PDB1 [YBR221C] and PDA1 [YER178W] and yHMPu5000034952_Citeromyces_siamensis@Seq_5925 and PDX1 [YGR193C] and LAT1 [YNL071W]) or (PDB1 [YBR221C] and PDA1 [YER178W] and yHMPu5000034952_Citeromyces_siamensis@Seq_5925 and PDX1 [YGR193C] and yHMPu5000034952_Citeromyces_siamensis@Seq_160) or (yHMPu5000034952_Citeromyces_siamensis@Seq_4503 and Metschnikowia_hamakuensis@Seq_5752 and LPD1 [YFL018C] and PDX1 [YGR193C] and Saccharomycopsis_malanga@Seq_1991) or (yHMPu5000034952_Citeromyces_siamensis@Seq_4503 and Metschnikowia_hamakuensis@Seq_5752 and LPD1 [YFL018C] and PDX1 [YGR193C] and LAT1 [YNL071W]) or (yHMPu5000034952_Citeromyces_siamensis@Seq_4503 and Metschnikowia_hamakuensis@Seq_5752 and LPD1 [YFL018C] and PDX1 [YGR193C] and yHMPu5000034952_Citeromyces_siamensis@Seq_160) or (yHMPu5000034952_Citeromyces_siamensis@Seq_4503 and Metschnikowia_hamakuensis@Seq_5752 and yHMPu5000034631_Martiniozyma_abiesophila@Seq_9182 and PDX1 [YGR193C] and Saccharomycopsis_malanga@Seq_1991) or (yHMPu5000034952_Citeromyces_siamensis@Seq_4503 and Metschnikowia_hamakuensis@Seq_5752 and yHMPu5000034631_Martiniozyma_abiesophila@Seq_9182 and PDX1 [YGR193C] and LAT1 [YNL071W]) or (yHMPu5000034952_Citeromyces_siamensis@Seq_4503 and Metschnikowia_hamakuensis@Seq_5752 and yHMPu5000034631_Martiniozyma_abiesophila@Seq_9182 and PDX1 [YGR193C] and yHMPu5000034952_Citeromyces_siamensis@Seq_160) or (yHMPu5000034952_Citeromyces_siamensis@Seq_4503 and Metschnikowia_hamakuensis@Seq_5752 and yHMPu5000034952_Citeromyces_siamensis@Seq_5925 and PDX1 [YGR193C] and Saccharomycopsis_malanga@Seq_1991) or (yHMPu5000034952_Citeromyces_siamensis@Seq_4503 and Metschnikowia_hamakuensis@Seq_5752 and yHMPu5000034952_Citeromyces_siamensis@Seq_5925 and PDX1 [YGR193C] and LAT1 [YNL071W]) or (yHMPu5000034952_Citeromyces_siamensis@Seq_4503 and Metschnikowia_hamakuensis@Seq_5752 and yHMPu5000034952_Citeromyces_siamensis@Seq_5925 and PDX1 [YGR193C] and yHMPu5000034952_Citeromyces_siamensis@Seq_160) or (yHMPu5000034952_Citeromyces_siamensis@Seq_4503 and Metschnikowia_hamakuensis@Seq_661 and LPD1 [YFL018C] and PDX1 [YGR193C] and Saccharomycopsis_malanga@Seq_1991) or (yHMPu5000034952_Citeromyces_siamensis@Seq_4503 and Metschnikowia_hamakuensis@Seq_661 and LPD1 [YFL018C] and PDX1 [YGR193C] and LAT1 [YNL071W]) or (yHMPu5000034952_Citeromyces_siamensis@Seq_4503 and Metschnikowia_hamakuensis@Seq_661 and LPD1 [YFL018C] and PDX1 [YGR193C] and yHMPu5000034952_Citeromyces_siamensis@Seq_160) or (yHMPu5000034952_Citeromyces_siamensis@Seq_4503 and Metschnikowia_hamakuensis@Seq_661 and yHMPu5000034631_Martiniozyma_abiesophila@Seq_9182 and PDX1 [YGR193C] and Saccharomycopsis_malanga@Seq_1991) or (yHMPu5000034952_Citeromyces_siamensis@Seq_4503 and Metschnikowia_hamakuensis@Seq_661 and yHMPu5000034631_Martiniozyma_abiesophila@Seq_9182 and PDX1 [YGR193C] and LAT1 [YNL071W]) or (yHMPu5000034952_Citeromyces_siamensis@Seq_4503 and Metschnikowia_hamakuensis@Seq_661 and yHMPu5000034631_Martiniozyma_abiesophila@Seq_9182 and PDX1 [YGR193C] and yHMPu5000034952_Citeromyces_siamensis@Seq_160) or (yHMPu5000034952_Citeromyces_siamensis@Seq_4503 and Metschnikowia_hamakuensis@Seq_661 and yHMPu5000034952_Citeromyces_siamensis@Seq_5925 and PDX1 [YGR193C] and Saccharomycopsis_malanga@Seq_1991) or (yHMPu5000034952_Citeromyces_siamensis@Seq_4503 and Metschnikowia_hamakuensis@Seq_661 and yHMPu5000034952_Citeromyces_siamensis@Seq_5925 and PDX1 [YGR193C] and LAT1 [YNL071W]) or (yHMPu5000034952_Citeromyces_siamensis@Seq_4503 and Metschnikowia_hamakuensis@Seq_661 and yHMPu5000034952_Citeromyces_siamensis@Seq_5925 and PDX1 [YGR193C] and yHMPu5000034952_Citeromyces_siamensis@Seq_160) or (yHMPu5000034952_Citeromyces_siamensis@Seq_4503 and PDA1 [YER178W] and LPD1 [YFL018C] and PDX1 [YGR193C] and Saccharomycopsis_malanga@Seq_1991) or (yHMPu5000034952_Citeromyces_siamensis@Seq_4503 and PDA1 [YER178W] and LPD1 [YFL018C] and PDX1 [YGR193C] and LAT1 [YNL071W]) or (yHMPu5000034952_Citeromyces_siamensis@Seq_4503 and PDA1 [YER178W] and LPD1 [YFL018C] and PDX1 [YGR193C] and yHMPu5000034952_Citeromyces_siamensis@Seq_160) or (yHMPu5000034952_Citeromyces_siamensis@Seq_4503 and PDA1 [YER178W] and yHMPu5000034631_Martiniozyma_abiesophila@Seq_9182 and PDX1 [YGR193C] and Saccharomycopsis_malanga@Seq_1991) or (yHMPu5000034952_Citeromyces_siamensis@Seq_4503 and PDA1 [YER178W] and yHMPu5000034631_Martiniozyma_abiesophila@Seq_9182 and PDX1 [YGR193C] and LAT1 [YNL071W]) or (yHMPu5000034952_Citeromyces_siamensis@Seq_4503 and PDA1 [YER178W] and yHMPu5000034631_Martiniozyma_abiesophila@Seq_9182 and PDX1 [YGR193C] and yHMPu5000034952_Citeromyces_siamensis@Seq_160) or (yHMPu5000034952_Citeromyces_siamensis@Seq_4503 and PDA1 [YER178W] and yHMPu5000034952_Citeromyces_siamensis@Seq_5925 and PDX1 [YGR193C] and Saccharomycopsis_malanga@Seq_1991) or (yHMPu5000034952_Citeromyces_siamensis@Seq_4503 and PDA1 [YER178W] and yHMPu5000034952_Citeromyces_siamensis@Seq_5925 and PDX1 [YGR193C] and LAT1 [YNL071W]) or (yHMPu5000034952_Citeromyces_siamensis@Seq_4503 and PDA1 [YER178W] and yHMPu5000034952_Citeromyces_siamensis@Seq_5925 and PDX1 [YGR193C] and yHMPu5000034952_Citeromyces_siamensis@Seq_160) or (yHMPu5000035675_Kregervanrija_fluxuum@Seq_1289 and Metschnikowia_hamakuensis@Seq_5752 and LPD1 [YFL018C] and PDX1 [YGR193C] and Saccharomycopsis_malanga@Seq_1991) or (yHMPu5000035675_Kregervanrija_fluxuum@Seq_1289 and Metschnikowia_hamakuensis@Seq_5752 and LPD1 [YFL018C] and PDX1 [YGR193C] and LAT1 [YNL071W]) or (yHMPu5000035675_Kregervanrija_fluxuum@Seq_1289 and Metschnikowia_hamakuensis@Seq_5752 and LPD1 [YFL018C] and PDX1 [YGR193C] and yHMPu5000034952_Citeromyces_siamensis@Seq_160) or (yHMPu5000035675_Kregervanrija_fluxuum@Seq_1289 and Metschnikowia_hamakuensis@Seq_5752 and yHMPu5000034631_Martiniozyma_abiesophila@Seq_9182 and PDX1 [YGR193C] and Saccharomycopsis_malanga@Seq_1991) or (yHMPu5000035675_Kregervanrija_fluxuum@Seq_1289 and Metschnikowia_hamakuensis@Seq_5752 and yHMPu5000034631_Martiniozyma_abiesophila@Seq_9182 and PDX1 [YGR193C] and LAT1 [YNL071W]) or (yHMPu5000035675_Kregervanrija_fluxuum@Seq_1289 and Metschnikowia_hamakuensis@Seq_5752 and yHMPu5000034631_Martiniozyma_abiesophila@Seq_9182 and PDX1 [YGR193C] and yHMPu5000034952_Citeromyces_siamensis@Seq_160) or (yHMPu5000035675_Kregervanrija_fluxuum@Seq_1289 and Metschnikowia_hamakuensis@Seq_5752 and yHMPu5000034952_Citeromyces_siamensis@Seq_5925 and PDX1 [YGR193C] and Saccharomycopsis_malanga@Seq_1991) or (yHMPu5000035675_Kregervanrija_fluxuum@Seq_1289 and Metschnikowia_hamakuensis@Seq_5752 and yHMPu5000034952_Citeromyces_siamensis@Seq_5925 and PDX1 [YGR193C] and LAT1 [YNL071W]) or (yHMPu5000035675_Kregervanrija_fluxuum@Seq_1289 and Metschnikowia_hamakuensis@Seq_5752 and yHMPu5000034952_Citeromyces_siamensis@Seq_5925 and PDX1 [YGR193C] and yHMPu5000034952_Citeromyces_siamensis@Seq_160) or (yHMPu5000035675_Kregervanrija_fluxuum@Seq_1289 and Metschnikowia_hamakuensis@Seq_661 and LPD1 [YFL018C] and PDX1 [YGR193C] and Saccharomycopsis_malanga@Seq_1991) or (yHMPu5000035675_Kregervanrija_fluxuum@Seq_1289 and Metschnikowia_hamakuensis@Seq_661 and LPD1 [YFL018C] and PDX1 [YGR193C] and LAT1 [YNL071W]) or (yHMPu5000035675_Kregervanrija_fluxuum@Seq_1289 and Metschnikowia_hamakuensis@Seq_661 and LPD1 [YFL018C] and PDX1 [YGR193C] and yHMPu5000034952_Citeromyces_siamensis@Seq_160) or (yHMPu5000035675_Kregervanrija_fluxuum@Seq_1289 and Metschnikowia_hamakuensis@Seq_661 and yHMPu5000034631_Martiniozyma_abiesophila@Seq_9182 and PDX1 [YGR193C] and Saccharomycopsis_malanga@Seq_1991) or (yHMPu5000035675_Kregervanrija_fluxuum@Seq_1289 and Metschnikowia_hamakuensis@Seq_661 and yHMPu5000034631_Martiniozyma_abiesophila@Seq_9182 and PDX1 [YGR193C] and LAT1 [YNL071W]) or (yHMPu5000035675_Kregervanrija_fluxuum@Seq_1289 and Metschnikowia_hamakuensis@Seq_661 and yHMPu5000034631_Martiniozyma_abiesophila@Seq_9182 and PDX1 [YGR193C] and yHMPu5000034952_Citeromyces_siamensis@Seq_160) or (yHMPu5000035675_Kregervanrija_fluxuum@Seq_1289 and Metschnikowia_hamakuensis@Seq_661 and yHMPu5000034952_Citeromyces_siamensis@Seq_5925 and PDX1 [YGR193C] and Saccharomycopsis_malanga@Seq_1991) or (yHMPu5000035675_Kregervanrija_fluxuum@Seq_1289 and Metschnikowia_hamakuensis@Seq_661 and yHMPu5000034952_Citeromyces_siamensis@Seq_5925 and PDX1 [YGR193C] and LAT1 [YNL071W]) or (yHMPu5000035675_Kregervanrija_fluxuum@Seq_1289 and Metschnikowia_hamakuensis@Seq_661 and yHMPu5000034952_Citeromyces_siamensis@Seq_5925 and PDX1 [YGR193C] and yHMPu5000034952_Citeromyces_siamensis@Seq_160) or (yHMPu5000035675_Kregervanrija_fluxuum@Seq_1289 and PDA1 [YER178W] and LPD1 [YFL018C] and PDX1 [YGR193C] and Saccharomycopsis_malanga@Seq_1991) or (yHMPu5000035675_Kregervanrija_fluxuum@Seq_1289 and PDA1 [YER178W] and LPD1 [YFL018C] and PDX1 [YGR193C] and LAT1 [YNL071W]) or (yHMPu5000035675_Kregervanrija_fluxuum@Seq_1289 and PDA1 [YER178W] and LPD1 [YFL018C] and PDX1 [YGR193C] and yHMPu5000034952_Citeromyces_siamensis@Seq_160) or (yHMPu5000035675_Kregervanrija_fluxuum@Seq_1289 and PDA1 [YER178W] and yHMPu5000034631_Martiniozyma_abiesophila@Seq_9182 and PDX1 [YGR193C] and Saccharomycopsis_malanga@Seq_1991) or (yHMPu5000035675_Kregervanrija_fluxuum@Seq_1289 and PDA1 [YER178W] and yHMPu5000034631_Martiniozyma_abiesophila@Seq_9182 and PDX1 [YGR193C] and LAT1 [YNL071W]) or (yHMPu5000035675_Kregervanrija_fluxuum@Seq_1289 and PDA1 [YER178W] and yHMPu5000034631_Martiniozyma_abiesophila@Seq_9182 and PDX1 [YGR193C] and yHMPu5000034952_Citeromyces_siamensis@Seq_160) or (yHMPu5000035675_Kregervanrija_fluxuum@Seq_1289 and PDA1 [YER178W] and yHMPu5000034952_Citeromyces_siamensis@Seq_5925 and PDX1 [YGR193C] and Saccharomycopsis_malanga@Seq_1991) or (yHMPu5000035675_Kregervanrija_fluxuum@Seq_1289 and PDA1 [YER178W] and yHMPu5000034952_Citeromyces_siamensis@Seq_5925 and PDX1 [YGR193C] and LAT1 [YNL071W]) or (yHMPu5000035675_Kregervanrija_fluxuum@Seq_1289 and PDA1 [YER178W] and yHMPu5000034952_Citeromyces_siamensis@Seq_5925 and PDX1 [YGR193C] and yHMPu5000034952_Citeromyces_siamensis@Seq_160).
- acetyl-CoA + H2O + oxaloacetate => citrate + CoA + H+ in the mitochondrion. citrate synthase (EC 2.3.3.1), encoded by Metschnikowia_cerradonensis@Seq_2958 or Metschnikowia_hamakuensis@Seq_3877 or Metschnikowia_hamakuensis@Seq_490 or CIT1 [YNR001C] or CIT3 [YPR001W] or yHAB155_Kazachstania_spencerorum@Seq_6211 or yHMPu5000034950_Citeromyces_hawaiiensis@Seq_164 or yHMPu5000034950_Citeromyces_hawaiiensis@Seq_5607 or yHMPu5000034952_Citeromyces_siamensis@Seq_10079.
- citrate <=> cis-aconitate + H2O in the mitochondrion. citrate to cis-aconitate(3-) (EC 4.2.1.3), encoded by Metschnikowia_arizonensis@Seq_254 or Metschnikowia_lockheadii@Seq_3653 or ACO2 [YJL200C] or yHAB155_Kazachstania_spencerorum@Seq_2824 or yHAB155_Kazachstania_spencerorum@Seq_2874 or yHMPu5000034655_Botryozyma_nematodophila@Seq_7088 or yHMPu5000034655_Botryozyma_nematodophila@Seq_7130 or yHMPu5000034673_Blastobotrys_nivea@Seq_7588 or yHMPu5000034918_Nakazawaea_holstii@Seq_1659 or yHMPu5000034918_Nakazawaea_holstii@Seq_1852 or yHMPu5000034918_Nakazawaea_holstii@Seq_4004 or yHMPu5000034918_Nakazawaea_holstii@Seq_4259 or yHMPu5000034950_Citeromyces_hawaiiensis@Seq_1684 or yHMPu5000034952_Citeromyces_siamensis@Seq_2436 or yHMPu5000034952_Citeromyces_siamensis@Seq_5426 or yHMPu5000035672_Phaffomyces_thermotolerans@Seq_5085 or yHMPu5000035675_Kregervanrija_fluxuum@Seq_3702.
- cis-aconitate + H2O <=> isocitrate in the mitochondrion. cis-aconitate(3-) to isocitrate (EC 4.2.1.3), encoded by Metschnikowia_arizonensis@Seq_254 or Metschnikowia_lockheadii@Seq_3653 or ACO2 [YJL200C] or yHAB155_Kazachstania_spencerorum@Seq_2824 or yHAB155_Kazachstania_spencerorum@Seq_2874 or yHMPu5000034655_Botryozyma_nematodophila@Seq_7088 or yHMPu5000034655_Botryozyma_nematodophila@Seq_7130 or yHMPu5000034673_Blastobotrys_nivea@Seq_7588 or yHMPu5000034918_Nakazawaea_holstii@Seq_1659 or yHMPu5000034918_Nakazawaea_holstii@Seq_1852 or yHMPu5000034918_Nakazawaea_holstii@Seq_4004 or yHMPu5000034918_Nakazawaea_holstii@Seq_4259 or yHMPu5000034950_Citeromyces_hawaiiensis@Seq_1684 or yHMPu5000034952_Citeromyces_siamensis@Seq_2436 or yHMPu5000034952_Citeromyces_siamensis@Seq_5426 or yHMPu5000035672_Phaffomyces_thermotolerans@Seq_5085 or yHMPu5000035675_Kregervanrija_fluxuum@Seq_3702.
- isocitrate + NAD => 2-oxoglutarate + CO2 + NADH in the mitochondrion. isocitrate dehydrogenase (NAD+) (EC 1.1.1.41), encoded by (IDH1 [YNL037C] and IDH2 [YOR136W]) or (yHMPu5000035274_Wickerhamomyces_alni@Seq_5785 and IDH2 [YOR136W]).
- 2-oxoglutarate + H+ + lipoamide => CO2 + S(8)-succinyldihydrolipoamide in the mitochondrion. oxoglutarate dehydrogenase (lipoamide) (EC 1.2.4.2, 1.8.1.4, 2.3.1.61), encoded by (Metschnikowia_hawaiiensis@Seq_108 and LPD1 [YFL018C] and Metschnikowia_matae_maris@Seq_2022) or (Metschnikowia_hawaiiensis@Seq_108 and LPD1 [YFL018C] and KGD1 [YIL125W]) or (Metschnikowia_hawaiiensis@Seq_108 and LPD1 [YFL018C] and yHMPu5000035018_Candida_canberraensis@Seq_1733) or (Metschnikowia_hawaiiensis@Seq_108 and LPD1 [YFL018C] and yHMPu5000035673_Candida_orba@Seq_5548) or (Metschnikowia_hawaiiensis@Seq_108 and yHMPu5000034631_Martiniozyma_abiesophila@Seq_9182 and Metschnikowia_matae_maris@Seq_2022) or (Metschnikowia_hawaiiensis@Seq_108 and yHMPu5000034631_Martiniozyma_abiesophila@Seq_9182 and KGD1 [YIL125W]) or (Metschnikowia_hawaiiensis@Seq_108 and yHMPu5000034631_Martiniozyma_abiesophila@Seq_9182 and yHMPu5000035018_Candida_canberraensis@Seq_1733) or (Metschnikowia_hawaiiensis@Seq_108 and yHMPu5000034631_Martiniozyma_abiesophila@Seq_9182 and yHMPu5000035673_Candida_orba@Seq_5548) or (Metschnikowia_hawaiiensis@Seq_108 and yHMPu5000034952_Citeromyces_siamensis@Seq_5925 and Metschnikowia_matae_maris@Seq_2022) or (Metschnikowia_hawaiiensis@Seq_108 and yHMPu5000034952_Citeromyces_siamensis@Seq_5925 and KGD1 [YIL125W]) or (Metschnikowia_hawaiiensis@Seq_108 and yHMPu5000034952_Citeromyces_siamensis@Seq_5925 and yHMPu5000035018_Candida_canberraensis@Seq_1733) or (Metschnikowia_hawaiiensis@Seq_108 and yHMPu5000034952_Citeromyces_siamensis@Seq_5925 and yHMPu5000035673_Candida_orba@Seq_5548) or (Metschnikowia_similis@Seq_1976 and LPD1 [YFL018C] and Metschnikowia_matae_maris@Seq_2022) or (Metschnikowia_similis@Seq_1976 and LPD1 [YFL018C] and KGD1 [YIL125W]) or (Metschnikowia_similis@Seq_1976 and LPD1 [YFL018C] and yHMPu5000035018_Candida_canberraensis@Seq_1733) or (Metschnikowia_similis@Seq_1976 and LPD1 [YFL018C] and yHMPu5000035673_Candida_orba@Seq_5548) or (Metschnikowia_similis@Seq_1976 and yHMPu5000034631_Martiniozyma_abiesophila@Seq_9182 and Metschnikowia_matae_maris@Seq_2022) or (Metschnikowia_similis@Seq_1976 and yHMPu5000034631_Martiniozyma_abiesophila@Seq_9182 and KGD1 [YIL125W]) or (Metschnikowia_similis@Seq_1976 and yHMPu5000034631_Martiniozyma_abiesophila@Seq_9182 and yHMPu5000035018_Candida_canberraensis@Seq_1733) or (Metschnikowia_similis@Seq_1976 and yHMPu5000034631_Martiniozyma_abiesophila@Seq_9182 and yHMPu5000035673_Candida_orba@Seq_5548) or (Metschnikowia_similis@Seq_1976 and yHMPu5000034952_Citeromyces_siamensis@Seq_5925 and Metschnikowia_matae_maris@Seq_2022) or (Metschnikowia_similis@Seq_1976 and yHMPu5000034952_Citeromyces_siamensis@Seq_5925 and KGD1 [YIL125W]) or (Metschnikowia_similis@Seq_1976 and yHMPu5000034952_Citeromyces_siamensis@Seq_5925 and yHMPu5000035018_Candida_canberraensis@Seq_1733) or (Metschnikowia_similis@Seq_1976 and yHMPu5000034952_Citeromyces_siamensis@Seq_5925 and yHMPu5000035673_Candida_orba@Seq_5548) or (KGD2 [YDR148C] and LPD1 [YFL018C] and Metschnikowia_matae_maris@Seq_2022) or (KGD2 [YDR148C] and LPD1 [YFL018C] and KGD1 [YIL125W]) or (KGD2 [YDR148C] and LPD1 [YFL018C] and yHMPu5000035018_Candida_canberraensis@Seq_1733) or (KGD2 [YDR148C] and LPD1 [YFL018C] and yHMPu5000035673_Candida_orba@Seq_5548) or (KGD2 [YDR148C] and yHMPu5000034631_Martiniozyma_abiesophila@Seq_9182 and Metschnikowia_matae_maris@Seq_2022) or (KGD2 [YDR148C] and yHMPu5000034631_Martiniozyma_abiesophila@Seq_9182 and KGD1 [YIL125W]) or (KGD2 [YDR148C] and yHMPu5000034631_Martiniozyma_abiesophila@Seq_9182 and yHMPu5000035018_Candida_canberraensis@Seq_1733) or (KGD2 [YDR148C] and yHMPu5000034631_Martiniozyma_abiesophila@Seq_9182 and yHMPu5000035673_Candida_orba@Seq_5548) or (KGD2 [YDR148C] and yHMPu5000034952_Citeromyces_siamensis@Seq_5925 and Metschnikowia_matae_maris@Seq_2022) or (KGD2 [YDR148C] and yHMPu5000034952_Citeromyces_siamensis@Seq_5925 and KGD1 [YIL125W]) or (KGD2 [YDR148C] and yHMPu5000034952_Citeromyces_siamensis@Seq_5925 and yHMPu5000035018_Candida_canberraensis@Seq_1733) or (KGD2 [YDR148C] and yHMPu5000034952_Citeromyces_siamensis@Seq_5925 and yHMPu5000035673_Candida_orba@Seq_5548).